3-phosphoinositide biosynthesis in Chrysoparadoxa australica
Subsystem of phaeogem Chrysoparadoxa australica, a genome-scale metabolic model of Chrysoparadoxa australica. It holds 5 reactions and 42 genes.

- a CDP-diacylglycerol + myo-inositol -> a 1-phosphatidyl-1D-myo-inositol + CMP + H+ in the cytosol. 2.7.8.11-RXN, encoded by (C_australica_Contig_198_8_2) or (C_australica_Contig_622_8_1) or (C_australica_Contig_622_8_1 and C_australica_Contig_198_8_2).
- a 1-phosphatidyl-1D-myo-inositol + ATP -> a 1-phosphatidyl-1D-myo-inositol 3-phosphate + ADP + H+ in the cytosol. 1-phosphatidylinositol-3-kinase, encoded by (C_australica_Contig_258_8_1) or (C_australica_Contig_676_3_6) or (C_australica_Contig_676_2_1) or (C_australica_Contig_916_6_1) or (C_australica_Contig_404_1_15) or (C_australica_Contig_258_6_1 and C_australica_Contig_258_7_1) or (C_australica_Contig_258_7_1) or (C_australica_Contig_916_4_1) or (C_australica_Contig_258_6_1) or (C_australica_Contig_35_7_1).
- a 1-phosphatidyl-1D-myo-inositol 3-phosphate + ATP -> 1-phosphatidyl-1D-myo-inositol 3,5-bisphosphate + ADP + H+ in the cytosol. 1-phosphatidylinositol-3-phosphate 5-kinase, encoded by (C_australica_Contig_539_1_1) or (C_australica_Contig_539_3_2) or (C_australica_Contig_3646_1_1) or (C_australica_Contig_992_1_1) or (C_australica_Contig_2015_1_1) or (C_australica_Contig_539_2_1) or (C_australica_Contig_196_1_1).
- a 1-phosphatidyl-1D-myo-inositol + ATP -> ADP + H+ + a 1-phosphatidyl-1D-myo-inositol 4-phosphate in the cytosol. 1-phosphatidylinositol 4-kinase, encoded by (C_australica_Contig_33_13_1) or (C_australica_Contig_11_30_1) or (C_australica_Contig_538_12_1) or (C_australica_Contig_312_9_2) or (C_australica_Contig_1211_3_1 and C_australica_Contig_1211_4_1) or (C_australica_Contig_190_15_3) or (C_australica_Contig_1951_1_1) or (C_australica_Contig_391_1_1) or (C_australica_Contig_30_13_3) or (C_australica_Contig_390_1_2).
- a 1-phosphatidyl-1D-myo-inositol 4-phosphate + ATP -> a 1-phosphatidyl-1D-myo-inositol 4,5-bisphosphate + ADP + H+ in the cytosol. 1-phosphatidylinositol-4-phosphate 5-kinase, encoded by (C_australica_Contig_375_4_1) or (C_australica_Contig_110_5_2) or (C_australica_Contig_292_4_1) or (C_australica_Contig_41_10_3) or (C_australica_Contig_128_28_2 and C_australica_Contig_634_4_1) or (C_australica_Contig_7_28_1) or (C_australica_Contig_188_6_1) or (C_australica_Contig_306_5_1) or (C_australica_Contig_128_28_2) or (C_australica_Contig_720_7_1) or (C_australica_Contig_695_20_1) or (C_australica_Contig_479_10_1) or (C_australica_Contig_634_4_1) or (C_australica_Contig_432_4_1).

Genes: C_australica_Contig_258_8_1, C_australica_Contig_676_3_6, C_australica_Contig_676_2_1, C_australica_Contig_916_6_1, C_australica_Contig_404_1_15, C_australica_Contig_258_6_1, C_australica_Contig_258_7_1, C_australica_Contig_916_4_1, C_australica_Contig_35_7_1, C_australica_Contig_33_13_1, C_australica_Contig_11_30_1, C_australica_Contig_538_12_1, C_australica_Contig_312_9_2, C_australica_Contig_1211_3_1, C_australica_Contig_1211_4_1, C_australica_Contig_190_15_3, C_australica_Contig_1951_1_1, C_australica_Contig_391_1_1, C_australica_Contig_30_13_3, C_australica_Contig_390_1_2, C_australica_Contig_539_1_1, C_australica_Contig_539_3_2, C_australica_Contig_3646_1_1, C_australica_Contig_992_1_1, C_australica_Contig_2015_1_1, C_australica_Contig_539_2_1, C_australica_Contig_196_1_1, C_australica_Contig_375_4_1, C_australica_Contig_110_5_2, C_australica_Contig_292_4_1, C_australica_Contig_41_10_3, C_australica_Contig_128_28_2, C_australica_Contig_634_4_1, C_australica_Contig_7_28_1, C_australica_Contig_188_6_1, C_australica_Contig_306_5_1, C_australica_Contig_720_7_1, C_australica_Contig_695_20_1, C_australica_Contig_479_10_1, C_australica_Contig_432_4_1, C_australica_Contig_198_8_2, C_australica_Contig_622_8_1